Regulon: ORUFI03G15030 targets
Species: Oryza rufipogon
Database: PlantRegMap
Method: promoter scan with the factor's binding motif, no further support

Genes with the motif in their promoter (234):
EPlORUG00000000060, EPlORUG00000000101, EPlORUG00000000335, EPlORUG00000000344, EPlORUG00000000354, EPlORUG00000000356, EPlORUG00000000372, EPlORUG00000000382, EPlORUG00000000383, EPlORUG00000000384, EPlORUG00000000395, EPlORUG00000000674, EPlORUG00000002713, EPlORUG00000002988, EPlORUG00000002994, EPlORUG00000003050, EPlORUG00000003191, EPlORUG00000003204, ORUFI01G01790, ORUFI01G02860, ORUFI01G03480, ORUFI01G07470, ORUFI01G08950, ORUFI01G16070, ORUFI01G16580,
ORUFI01G19970, ORUFI01G25940, ORUFI01G27690, ORUFI01G33320, ORUFI01G39000, ORUFI01G41900, ORUFI01G43280, ORUFI01G44460, ORUFI01G46830, ORUFI01G47000, ORUFI01G47810, ORUFI01G49250, ORUFI02G00600, ORUFI02G02340, ORUFI02G08510, ORUFI02G12250, ORUFI02G18170, ORUFI02G18660, ORUFI02G21510, ORUFI02G22520, ORUFI02G24870, ORUFI02G26080, ORUFI02G29530, ORUFI02G30340, ORUFI02G30420,
ORUFI02G30760, ORUFI02G32330, ORUFI02G32400, ORUFI02G34150, ORUFI02G36070, ORUFI03G01640, ORUFI03G01660, ORUFI03G03930, ORUFI03G04070, ORUFI03G04650, ORUFI03G04760, ORUFI03G06960, ORUFI03G08850, ORUFI03G10290, ORUFI03G12210, ORUFI03G12270, ORUFI03G12960, ORUFI03G15960, ORUFI03G17120, ORUFI03G19720, ORUFI03G20960, ORUFI03G21660, ORUFI03G22920, ORUFI03G23540, ORUFI03G28510,
ORUFI03G29440, ORUFI03G30740, ORUFI03G30900, ORUFI03G31000, ORUFI03G31220, ORUFI03G33420, ORUFI03G42260, ORUFI03G42890, ORUFI04G00350, ORUFI04G00920, ORUFI04G03870, ORUFI04G07290, ORUFI04G09210, ORUFI04G13280, ORUFI04G13490, ORUFI04G14120, ORUFI04G16330, ORUFI04G16780, ORUFI04G17810, ORUFI04G25740, ORUFI04G26820, ORUFI04G28530, ORUFI04G29090, ORUFI04G29640, ORUFI04G30030,
ORUFI05G00430, ORUFI05G00620, ORUFI05G04040, ORUFI05G07100, ORUFI05G07510, ORUFI05G07920, ORUFI05G09970, ORUFI05G09990, ORUFI05G10850, ORUFI05G11920, ORUFI05G13090, ORUFI05G15100, ORUFI05G15160, ORUFI05G15560, ORUFI05G17760, ORUFI05G17840, ORUFI05G18420, ORUFI05G19270, ORUFI05G22820, ORUFI05G24020, ORUFI05G25370, ORUFI05G30120, ORUFI06G00080, ORUFI06G01020, ORUFI06G01190,
ORUFI06G02540, ORUFI06G06950, ORUFI06G08480, ORUFI06G08760, ORUFI06G09750, ORUFI06G11290, ORUFI06G16330, ORUFI06G17310, ORUFI06G18730, ORUFI06G20870, ORUFI06G21430, ORUFI06G23870, ORUFI06G24650, ORUFI06G24760, ORUFI06G26920, ORUFI06G27240, ORUFI07G00060, ORUFI07G00170, ORUFI07G00360, ORUFI07G00380, ORUFI07G00540, ORUFI07G02930, ORUFI07G06380, ORUFI07G10220, ORUFI07G10840,
ORUFI07G11460, ORUFI07G18060, ORUFI07G18070, ORUFI07G18290, ORUFI07G20470, ORUFI07G20570, ORUFI07G21170, ORUFI07G22940, ORUFI07G23010, ORUFI07G23460, ORUFI07G23490, ORUFI07G24800, ORUFI07G26630, ORUFI08G00480, ORUFI08G05360, ORUFI08G07750, ORUFI08G08220, ORUFI08G10730, ORUFI08G10990, ORUFI08G13090, ORUFI08G16660, ORUFI08G17220, ORUFI08G17840, ORUFI08G18120, ORUFI08G19990,
ORUFI08G20990, ORUFI08G23930, ORUFI09G00080, ORUFI09G00870, ORUFI09G00990, ORUFI09G03370, ORUFI09G03890, ORUFI09G04000, ORUFI09G07580, ORUFI09G11780, ORUFI09G13000, ORUFI09G13300, ORUFI09G16640, ORUFI09G18760, ORUFI09G18950, ORUFI09G19320, ORUFI10G00170, ORUFI10G00400, ORUFI10G01040, ORUFI10G02240, ORUFI10G05210, ORUFI10G05810, ORUFI10G06130, ORUFI10G06510, ORUFI10G06590,
ORUFI10G06700, ORUFI10G10260, ORUFI10G16530, ORUFI10G18480, ORUFI11G01040, ORUFI11G02110, ORUFI11G03820, ORUFI11G03840, ORUFI11G04860, ORUFI11G07350, ORUFI11G09790, ORUFI11G12890, ORUFI11G13500, ORUFI11G18620, ORUFI11G20510, ORUFI11G24570, ORUFI12G00630, ORUFI12G01780, ORUFI12G02280, ORUFI12G02720, ORUFI12G03930, ORUFI12G05510, ORUFI12G07080, ORUFI12G09570, ORUFI12G09760,
ORUFI12G09980, ORUFI12G10820, ORUFI12G11540, ORUFI12G13260, ORUFI12G15280, ORUFI12G15480, ORUFI12G17140, ORUFI12G17220, ORUFI12G20790
